Organism: Francisella frigiditurris. Proteins placed by automatic annotation (unreviewed entries).

Sub-pathway: IMP from 5-formamido-1-(5-phospho-D-ribosyl)imidazole-4-carboxamide
Step 1 of 1: IMP cyclohydrolase (EC 3.5.4.10); phosphoribosylaminoimidazolecarboxamide formyltransferase (EC 2.1.2.3). Genes: purH (KX01_302, A0A1J0KUI0)
  IMP + H2O = 5-formamido-1-(5-phospho-D-ribosyl)imidazole-4-carboxamide [RHEA:18445]
  (6R)-10-formyltetrahydrofolate + 5-amino-1-(5-phospho-beta-D-ribosyl)imidazole-4-carboxamide = 5-formamido-1-(5-phospho-D-ribosyl)imidazole-4-carboxamide + (6S)-5,6,7,8-tetrahydrofolate [RHEA:22192]

Sub-pathway: N(1)-(5-phospho-D-ribosyl)glycinamide from 5-phospho-alpha-D-ribose 1-diphosphate
Step 1 of 2: amidophosphoribosyltransferase (EC 2.4.2.14). Genes: purF (KX01_204, A0A1J0KSQ7)
  5-phospho-beta-D-ribosylamine + L-glutamate + diphosphate = 5-phospho-alpha-D-ribose 1-diphosphate + L-glutamine + H2O [RHEA:14905]

Sub-pathway: N(2)-formyl-N(1)-(5-phospho-D-ribosyl)glycinamide from N(1)-(5-phospho-D-ribosyl)glycinamide (10-formyl THF route)
Step 1 of 1: phosphoribosylglycinamide formyltransferase 1 (EC 2.1.2.2). Genes: purN (KX01_34, A0A1J0KTZ7)
  N(1)-(5-phospho-beta-D-ribosyl)glycinamide + (6R)-10-formyltetrahydrofolate = N(2)-formyl-N(1)-(5-phospho-beta-D-ribosyl)glycinamide + (6S)-5,6,7,8-tetrahydrofolate + H(+) [RHEA:15053]

Sub-pathway: N(2)-formyl-N(1)-(5-phospho-D-ribosyl)glycinamide from N(1)-(5-phospho-D-ribosyl)glycinamide (formate route)
Step 1 of 1: phosphoribosylglycinamide formyltransferase 2 (EC 6.3.1.21). Genes: purT (KX01_1658, A0A1J0KTX5)
  N(1)-(5-phospho-beta-D-ribosyl)glycinamide + formate + ATP = N(2)-formyl-N(1)-(5-phospho-beta-D-ribosyl)glycinamide + ADP + phosphate + H(+) [RHEA:24829]

Sub-pathway: 5-amino-1-(5-phospho-D-ribosyl)imidazole from N(2)-formyl-N(1)-(5-phospho-D-ribosyl)glycinamide
Step 1 of 2: phosphoribosylformylglycinamidine synthase (EC 6.3.5.3). Genes: purL (KX01_203, A0A1J0KW66)
  N(2)-formyl-N(1)-(5-phospho-beta-D-ribosyl)glycinamide + L-glutamine + ATP + H2O = 2-formamido-N(1)-(5-O-phospho-beta-D-ribosyl)acetamidine + L-glutamate + ADP + phosphate + H(+) [RHEA:17129]
Step 2 of 2: phosphoribosylformylglycinamidine cyclo-ligase (EC 6.3.3.1). Genes: purM (KX01_32, A0A1J0KUL4)
  2-formamido-N(1)-(5-O-phospho-beta-D-ribosyl)acetamidine + ATP = 5-amino-1-(5-phospho-beta-D-ribosyl)imidazole + ADP + phosphate + H(+) [RHEA:23032]

Sub-pathway: 5-amino-1-(5-phospho-D-ribosyl)imidazole-4-carboxylate from 5-amino-1-(5-phospho-D-ribosyl)imidazole (N5-CAIR route)
Step 1 of 2: 5-(carboxyamino)imidazole ribonucleotide synthase (EC 6.3.4.18). Genes: purK (KX01_36, A0A1J0KS21)
  5-amino-1-(5-phospho-beta-D-ribosyl)imidazole + hydrogencarbonate + ATP = 5-carboxyamino-1-(5-phospho-D-ribosyl)imidazole + ADP + phosphate + 2 H(+) [RHEA:19317]
Step 2 of 2: 5-(carboxyamino)imidazole ribonucleotide mutase (EC 5.4.99.18). Genes: purE (KX01_35, A0A1J0KT69)
  5-carboxyamino-1-(5-phospho-D-ribosyl)imidazole + H(+) = 5-amino-1-(5-phospho-D-ribosyl)imidazole-4-carboxylate [RHEA:13193]

Sub-pathway: 5-amino-1-(5-phospho-D-ribosyl)imidazole-4-carboxamide from 5-amino-1-(5-phospho-D-ribosyl)imidazole-4-carboxylate
Step 1 of 2: phosphoribosylaminoimidazolesuccinocarboxamide synthase (EC 6.3.2.6); phosphoribosylamine--glycine ligase (EC 6.3.4.13). Genes: purD (KX01_33, A0A1J0KUM4)
  5-amino-1-(5-phospho-D-ribosyl)imidazole-4-carboxylate + L-aspartate + ATP = (2S)-2-[5-amino-1-(5-phospho-beta-D-ribosyl)imidazole-4-carboxamido]succinate + ADP + phosphate + 2 H(+) [RHEA:22628]
  5-phospho-beta-D-ribosylamine + glycine + ATP = N(1)-(5-phospho-beta-D-ribosyl)glycinamide + ADP + phosphate + H(+) [RHEA:17453]
Step 2 of 2: adenylosuccinate lyase (EC 4.3.2.2). Genes: purB (KX01_198, A0A1J0KSW8)
  (2S)-2-[5-amino-1-(5-phospho-beta-D-ribosyl)imidazole-4-carboxamido]succinate = 5-amino-1-(5-phospho-beta-D-ribosyl)imidazole-4-carboxamide + fumarate [RHEA:23920]
  N(6)-(1,2-dicarboxyethyl)-AMP = fumarate + AMP [RHEA:16853]

Sub-pathway: formate from 10-formyl-5,6,7,8-tetrahydrofolate
Step 1 of 1: formyltetrahydrofolate deformylase (EC 3.5.1.10). Genes: purU (KX01_836, A0A1J0KUQ0), purU (KX01_497, A0A1J0KW81)
  (6R)-10-formyltetrahydrofolate + H2O = (6S)-5,6,7,8-tetrahydrofolate + formate + H(+) [RHEA:19833]

Pathway: IMP biosynthesis via de novo pathway (purine metabolism) in Francisella frigiditurris.
